Organism: Aethionema arabicum
Source: PlantRegMap
Method: promoter motif matches that lie in conserved elements or pass the FunTFBS conservation filter

Targets with a functional binding site (FunTFBS) (6):
AA102G00311, AA202G00001, AA32G01085, AA5G00281, AA65G00333, AA739G00001

Targets with a motif in a conserved element (19):
AA38G00009, AA5G00160, AA590G00002, AA15G00189, AA19G00113, AA47G00019, AA39G00413, AA54G00117, AA6G00229, AA26G00751, AA61G00356, AA1G00108, AA61G00345, AA26G00438, AA139G00009, AA3G00080, AA57G00224, AA87G00371, AA19G00112

Regulon: AA1G00124 targets
